Organism: Utricularia gibba
Source: MapMan bin assignment (PLAZA 5.0)

Hydroxymethyltransferase (3):
unitig_37.g12036, unitig_22.g6112, unitig_92.g28201

MapMan bin: Amino acid metabolism > biosynthesis > serine family > glycine
Identifier: 4.1.4.3
Parent bin: Amino acid metabolism > biosynthesis > serine family
Child terms with annotated genes: Amino acid metabolism > biosynthesis > serine family > glycine > serine hydroxymethyltransferase (SHM) (3)
